A KEGG organism pathway
Organism: Actinotignum urinale (Prokaryotes > Bacteria > Actinomycetota > Actinotignum)
Genes are placed on KEGG's reference pathway by orthology. The organism may not use every step.
Only part of this genome's gene assignments is listed here.

[Genes]
rnc (CJ184_006095): ribonuclease III [K03685; EC 3.1.26.3]
orn (CJ184_004560): oligoribonuclease [K13288; EC 3.1.-.-]

The pathway described above: Ribosome biogenesis in eukaryotes - Actinotignum urinale
KEGG pathway auu03008
Class: Genetic Information Processing > Translation
